Organism: Mus musculus (translated from human by orthology)
Modification: polyubiquitination

Substrates and sites (the sources may list a subunit or partner of the modifying enzyme):
- Ctnnb1: Lys666 [SIGNOR; PMID 20181957]; Lys671 [SIGNOR; PMID 20181957]

Enzyme: Siah1a
Protein name: E3 ubiquitin-protein ligase SIAH1A